Organism: Roseicyclus mahoneyensis. Proteins placed by automatic annotation (unreviewed entries).

Sub-pathway: isopentenyl diphosphate from 1-deoxy-D-xylulose 5-phosphate
Step 1 of 6: 1-deoxy-D-xylulose-5-phosphate reductoisomerase (EC 1.1.1.267). Genes: dxr (C7455_101727, A0A316GNG0)
  2-C-methyl-D-erythritol 4-phosphate + NADP(+) = 1-deoxy-D-xylulose 5-phosphate + NADPH + H(+) [RHEA:13717]
Step 3 of 6: 4-(cytidine 5'-diphospho)-2-C-methyl-D-erythritol kinase (EC 2.7.1.148). Genes: ispE (C7455_105172, A0A316GLB0)
  4-CDP-2-C-methyl-D-erythritol + ATP = 4-CDP-2-C-methyl-D-erythritol 2-phosphate + ADP + H(+) [RHEA:18437]
Step 4 of 6: 2-C-methyl-D-erythritol 2,4-cyclodiphosphate synthase (EC 4.6.1.12); 2-C-methyl-D-erythritol 4-phosphate cytidylyltransferase (EC 2.7.7.60). Genes: ispDF (C7455_101804, A0A316GQ62)
  4-CDP-2-C-methyl-D-erythritol 2-phosphate = 2-C-methyl-D-erythritol 2,4-cyclic diphosphate + CMP [RHEA:23864]
  2-C-methyl-D-erythritol 4-phosphate + CTP + H(+) = 4-CDP-2-C-methyl-D-erythritol + diphosphate [RHEA:13429]
Step 5 of 6: (E)-4-hydroxy-3-methylbut-2-enyl-diphosphate synthase (flavodoxin) (EC 1.17.7.3). Genes: ispG (C7455_101677, A0A316GNA5)
  (2E)-4-hydroxy-3-methylbut-2-enyl diphosphate + oxidized [flavodoxin] + H2O + 2 H(+) = 2-C-methyl-D-erythritol 2,4-cyclic diphosphate + reduced [flavodoxin] [RHEA:43604]
Step 6 of 6: 4-hydroxy-3-methylbut-2-enyl diphosphate reductase (EC 1.17.7.4). Genes: ispH (C7455_105146, A0A316GGN1)
  isopentenyl diphosphate + 2 oxidized [2Fe-2S]-[ferredoxin] + H2O = (2E)-4-hydroxy-3-methylbut-2-enyl diphosphate + 2 reduced [2Fe-2S]-[ferredoxin] + 2 H(+) [RHEA:24488]
  dimethylallyl diphosphate + 2 oxidized [2Fe-2S]-[ferredoxin] + H2O = (2E)-4-hydroxy-3-methylbut-2-enyl diphosphate + 2 reduced [2Fe-2S]-[ferredoxin] + 2 H(+) [RHEA:24825]

Pathway: isopentenyl diphosphate biosynthesis via DXP pathway (isoprenoid biosynthesis) in Roseicyclus mahoneyensis.
